One subsystem of EMBL GEMs Paracoccus isoporae DSM 22220, a genome-scale metabolic model of Paracoccus isoporae DSM 22220: 6 reactions and 8 genes.
The model file names no subsystems; reactions are grouped by the subsystem or pathway that their identifiers have in BiGG, VMH, KEGG or MetaCyc, so a group may be only a fragment of its pathway.

1. Isocitrate lyase, EC 4.1.3.1
   Isocitrate => Glyoxylate + Succinate  (cytosol)
   Genes: WP_090519959.1

2. Malate synthase, EC 2.3.3.9
   Acetyl-CoA + Glyoxylate + H2O => Coenzyme A + H+ + L-Malate  (cytosol)
   Genes: WP_090520372.1

3. Malic enzyme (NADP), EC 1.1.1.40
   L-Malate + Nicotinamide adenine dinucleotide phosphate => CO2 + Nicotinamide adenine dinucleotide phosphate - reduced + Pyruvate  (cytosol)
   Genes: WP_090522209.1 or WP_090522978.1

4. Inorganic diphosphatase, EC 3.6.1.1
   H2O + Diphosphate => H+ + 2 Phosphate  (cytosol)
   Genes: WP_090521793.1 or WP_090524819.1 or WP_090525337.1

5. Inorganic triphosphatase, EC 3.6.1.25
   H2O + Inorganic triphosphate => H+ + Phosphate + Diphosphate  (cytosol)
   Genes: WP_090521793.1 or WP_090524819.1

6. Phosphoenolpyruvate carboxykinase, EC 4.1.1.49
   ATP + Oxaloacetate => ADP + CO2 + Phosphoenolpyruvate  (cytosol)
   Genes: WP_090519803.1

Subsystem: Anaplerotic Reactions